Organism: Pangasianodon hypophthalmus. Proteins placed by automatic annotation (unreviewed entries).

Sub-pathway: L-glutamate 5-semialdehyde from L-glutamate
Step 2 of 2: glutamate-5-semialdehyde dehydrogenase (EC 1.2.1.41); glutamate 5-kinase (EC 2.7.2.11). Genes: PHYPO_G00036190 (A0A5N5MKR5)
  L-glutamate 5-semialdehyde + phosphate + NADP(+) = L-glutamyl 5-phosphate + NADPH + H(+) [RHEA:19541]
  L-glutamate + ATP = L-glutamyl 5-phosphate + ADP [RHEA:14877]

Sub-pathway: L-glutamate 5-semialdehyde from L-ornithine
Step 1 of 1: ornithine aminotransferase (EC 2.6.1.13). Genes: PHYPO_G00039040 (A0A5N5MN72)
  L-ornithine + 2-oxoglutarate = L-glutamate 5-semialdehyde + L-glutamate [RHEA:25160]

Sub-pathway: L-proline from L-glutamate 5-semialdehyde
Step 1 of 1: pyrroline-5-carboxylate reductase (EC 1.5.1.2). Genes: PHYPO_G00022820 (A0A5N5MV57)
  L-proline + NAD(+) = (S)-1-pyrroline-5-carboxylate + NADH + 2 H(+) [RHEA:14105]
  L-proline + NADP(+) = (S)-1-pyrroline-5-carboxylate + NADPH + 2 H(+) [RHEA:14109]
Step 1 of 1: pyrroline-5-carboxylate reductase (EC 1.5.1.2). Genes: PHYPO_G00186870 (A0A5N5JDU4)
  L-proline + NADP(+) = (S)-1-pyrroline-5-carboxylate + NADPH + 2 H(+) [RHEA:14109]
  L-proline + NAD(+) = (S)-1-pyrroline-5-carboxylate + NADH + 2 H(+) [RHEA:14105]

Pathway: L-proline biosynthesis (amino-acid biosynthesis) in Pangasianodon hypophthalmus.
